One subsystem of Psychrobacter_glaciei_S31_bc26__testmultiplegenomes_RAST_fbamodel_SEED_model (TheMEMOLab/SalmonMicrobialGenomeAtlas_SMGA), a genome-scale metabolic model of Psychrobacter glaciei: 8 reactions and 7 genes.
The model file names no subsystems; reactions are grouped by the subsystem or pathway that their identifiers have in BiGG, VMH, KEGG or MetaCyc, so a group may be only a fragment of its pathway.

1. sedoheptulose 7 phosphate D glyceraldehyde 3 phosphate glyceronetransferase, EC 2.2.1.2
   Glyceraldehyde3-phosphate + Sedoheptulose7-phosphate <-> D-fructose-6-phosphate + D-Erythrose4-phosphate  (cytosol_0)
   Genes: Psychrobacter_glaciei_S31_bc26__testmultiplegenomes.RAST.CDS.1472

2. Sedoheptulose 7 phosphate D glyceraldehyde 3 phosphate glycolaldehyde transferase, EC 2.2.1.1
   Glyceraldehyde3-phosphate + Sedoheptulose7-phosphate <-> ribose-5-phosphate + D-Xylulose5-phosphate  (cytosol_0)
   Genes: Psychrobacter_glaciei_S31_bc26__testmultiplegenomes.RAST.CDS.570

3. D ribose 5 phosphate aldose ketose isomerase, EC 5.3.1.6
   ribose-5-phosphate <-> D-Ribulose5-phosphate  (cytosol_0)
   Genes: Psychrobacter_glaciei_S31_bc26__testmultiplegenomes.RAST.CDS.1140

4. D-Ribulose-5-phosphate 3-epimerase, EC 5.1.3.1
   D-Ribulose5-phosphate <-> D-Xylulose5-phosphate  (cytosol_0)
   Genes: Psychrobacter_glaciei_S31_bc26__testmultiplegenomes.RAST.CDS.403

5. ATP D ribose 5 phosphate diphosphotransferase, EC 2.7.6.1
   ATP + ribose-5-phosphate <-> AMP + H+ + PRPP  (cytosol_0)
   Genes: Psychrobacter_glaciei_S31_bc26__testmultiplegenomes.RAST.CDS.2495

6. ATP:D-ribose 5-phosphotransferase, EC 2.7.1.15
   ATP + D-Ribose -> ADP + H+ + ribose-5-phosphate  (cytosol_0)
   Genes: Psychrobacter_glaciei_S31_bc26__testmultiplegenomes.RAST.CDS.179

7. Deoxyribokinase, EC 2.7.1.15
   ADP + H+ + deoxyribose-5-phosphate <-> ATP + Thyminose  (cytosol_0)
   Genes: Psychrobacter_glaciei_S31_bc26__testmultiplegenomes.RAST.CDS.179

8. D-Glucono-1,5-lactone lactonohydrolase, EC 3.1.1.17
   H2O + Gluconolactone -> H+ + GLCN  (cytosol_0)
   Genes: Psychrobacter_glaciei_S31_bc26__testmultiplegenomes.RAST.CDS.1349

Subsystem: Pentose phosphate pathway